Mycolic acid biosynthesis - Corynebacterium pyruviciproducens
KEGG pathway cpyr00074
Organism: Corynebacterium pyruviciproducens (Prokaryotes > Bacteria > Actinomycetota > Corynebacterium)
The steps and any description are KEGG's general ones. This genome's genes are matched to them by orthology.
Class: Metabolism > Lipid metabolism

Mycolic acid biosynthesis, meromycolic acid + alpha-carboxyacyl-CoA + trehalose => TMM => TDM/mAGP/GMM (module M00887, partly present)
Step 1: Very-long-chain acyl-CoA => Very-long-chain alpha-carboxyacyl-CoA. ATP + Very-long-chain acyl-CoA + HCO3- <=> ADP + Orthophosphate + Very-long-chain alpha-carboxyacyl-CoA (R13256, EC 6.4.1.-). Catalysed by acetyl-CoA/propionyl-CoA/long-chain acyl-CoA carboxylase, biotin carboxylase, biotin carboxyl carrier protein: CYJ47_09420; long-chain acyl-CoA carboxylase carboxyl transferase subunit: CYJ47_00315; propionyl-CoA/long-chain acyl-CoA carboxylase carboxyl transferase subunit: CYJ47_09385.
Step 2: New starting compound: Meromycolic acid => Meromycoloyl-[acp Pks13]. ATP + Meromycolic acid + Acyl-carrier protein <=> AMP + Diphosphate + Meromycoloyl-[acp Pks13] (R13274, EC 6.2.1.-). Catalysed by fatty acyl-AMP ligase FadD32: CYJ47_00305.
Step 3: Meromycoloyl-[acp Pks13] + Very-long-chain alpha-carboxyacyl-CoA + alpha,alpha-Trehalose => Trehalose mycolic-beta-ketoester. Meromycoloyl-[acp] + Very-long-chain alpha-carboxyacyl-CoA + alpha,alpha-Trehalose <=> Trehalose mycolic-beta-ketoester + CoA + CO2 + Acyl-carrier protein (R13275). Catalysed by polyketide synthase 13: pks13 (CYJ47_00310).
Step 4: Trehalose mycolic-beta-ketoester => Trehalose monomycolate. Trehalose monomycolate + NADP+ <=> Trehalose mycolic-beta-ketoester + NADPH + H+ (R13276). Catalysed by mycolic acid reductase: cmrA (CYJ47_02755).
Step 5: Trehalose monomycolate => Trehalose dimycolate. 2 Trehalose monomycolate <=> alpha,alpha-Trehalose + Trehalose dimycolate (R13277, EC 2.3.1.122). Catalysed by diacylglycerol O-acyltransferase / trehalose O-mycolyltransferase / mycolyltransferase Ag85: CYJ47_00285.
Step 6: From the product of step 4: Trehalose monomycolate => mAGP. Trehalose monomycolate + AGP <=> alpha,alpha-Trehalose + mAGP (R13278, EC 2.3.1.-). Catalysed by diacylglycerol O-acyltransferase / trehalose O-mycolyltransferase / mycolyltransferase Ag85: CYJ47_00285.
Step 7: From the product of step 4: Trehalose monomycolate + D-Glucose => Glucose monomycolate. Trehalose monomycolate + D-Glucose <=> alpha,alpha-Trehalose + Glucose monomycolate (R13280, EC 2.3.1.-). Catalysed by diacylglycerol O-acyltransferase / trehalose O-mycolyltransferase / mycolyltransferase Ag85: CYJ47_00285.

Further reactions
* Acetyl-CoA => Malonyl-CoA. ATP + Acetyl-CoA + HCO3- <=> ADP + Orthophosphate + Malonyl-CoA (R00742, EC 6.4.1.2). Catalysed by acetyl-CoA/propionyl-CoA/long-chain acyl-CoA carboxylase, biotin carboxylase, biotin carboxyl carrier protein: CYJ47_09420.
* Apo-[acyl-carrier protein] => Acyl-carrier protein. CoA + Apo-[acyl-carrier protein] <=> Adenosine 3',5'-bisphosphate + Acyl-carrier protein (R01625, EC 2.7.8.7). Catalysed by holo-[acyl-carrier protein] synthase: CYJ47_07460; enterobactin synthetase component D / holo-[acyl-carrier protein] synthase: CYJ47_04820.

Other genes on the map
* CYJ47_03640: acyl carrier protein [K02078]
